A KEGG organism pathway
Organism: Paenibacillus macerans (Prokaryotes > Bacteria > Bacilli > Paenibacillus)
The steps and any description are KEGG's general ones. This genome's genes are matched to them by orthology.
Only part of this genome's gene assignments is listed here.

Reactions
* L-Aspartate => 4-Phospho-L-aspartate. ATP + L-Aspartate <=> ADP + 4-Phospho-L-aspartate (R00480, EC 2.7.2.4). Catalysed by aspartate kinase: dapG (LMZ02_23240), LMZ02_25265.
* Sulfate => Adenylyl sulfate. ATP + Sulfate <=> Diphosphate + Adenylyl sulfate (R00529, EC 2.7.7.4). Catalysed by sulfate adenylyltransferase: sat (LMZ02_01065).
* Pyruvate + L-Aspartate 4-semialdehyde => (2S,4S)-4-Hydroxy-2,3,4,5-tetrahydrodipicolinate. L-Aspartate 4-semialdehyde + Pyruvate <=> (2S,4S)-4-Hydroxy-2,3,4,5-tetrahydrodipicolinate + H2O (R10147, EC 4.3.3.7). Catalysed by 4-hydroxy-tetrahydrodipicolinate synthase: LMZ02_12570, dapA (LMZ02_17170), LMZ02_18270, dapA (LMZ02_18980), dapA (LMZ02_23235).
* (2S,4S)-4-Hydroxy-2,3,4,5-tetrahydrodipicolinate => 2,3,4,5-Tetrahydrodipicolinate. 2,3,4,5-Tetrahydrodipicolinate + NAD+ + H2O <=> (2S,4S)-4-Hydroxy-2,3,4,5-tetrahydrodipicolinate + NADH + H+ (R04198, EC 1.17.1.8). Catalysed by 4-hydroxy-tetrahydrodipicolinate reductase: dapB (LMZ02_24400).
* (2S,4S)-4-Hydroxy-2,3,4,5-tetrahydrodipicolinate => 2,3,4,5-Tetrahydrodipicolinate. 2,3,4,5-Tetrahydrodipicolinate + NADP+ + H2O <=> (2S,4S)-4-Hydroxy-2,3,4,5-tetrahydrodipicolinate + NADPH + H+ (R04199, EC 1.17.1.8). Catalysed by 4-hydroxy-tetrahydrodipicolinate reductase: dapB.

Other genes on the map
* asd (LMZ02_03075): aspartate-semialdehyde dehydrogenase [K00133; EC 1.2.1.11]

Name of this pathway: Monobactam biosynthesis - Paenibacillus macerans
KEGG pathway pmae00261
Class: Metabolism > Biosynthesis of other secondary metabolites

Monobactams are beta-lactam antibiotics containing a monocyclic beta-lactam nucleus, which is structurally different from penicillin and cephalosporin core structures with another fused ring. This diagram shows biosynthesis of nocardicin A, a naturally occurring monobactam, via the pentapeptide formed by condensation of L-4-hydroxyphenylglycine (L-pHPG), L-arginine and L-serine. Other naturally occurring monobactams are also shown but the biosynthetic pathway is not yet fully characterized. Sulfazecin and other 3-aminomonobactamic acid derivatives are derived from serine or threonine, and tabtoxinine-beta-lactam is a phytotoxin. Aztreonam, a synthetic monobactam originally isolated as SQ 26,180 from Chromobacterium violaceum, is the first clinically used monobactam.
